Pathway: Glycerophospholipid metabolism - Microcystis panniformis
KEGG pathway mpk00564
Organism: Microcystis panniformis (Prokaryotes > Bacteria > Cyanobacteriota > Microcystis)
Derived from the reference map by orthology, which does not show that the pathway is active here.
Class: Metabolism > Lipid metabolism

Reactions:
Phosphatidate => CDP-diacylglycerol. CTP + Phosphatidate <=> Diphosphate + CDP-diacylglycerol (R01799, EC 2.7.7.41). Catalysed by phosphatidate cytidylyltransferase: VL20_415.
1,2-Diacyl-sn-glycerol => Phosphatidate. ATP + 1,2-Diacyl-sn-glycerol <=> ADP + Phosphatidate (R02240, EC 2.7.1.107). Catalysed by diacylglycerol kinase (ATP): VL20_2910.
sn-Glycerol 3-phosphate <=> Glycerone phosphate. sn-Glycerol 3-phosphate + NAD+ <=> Glycerone phosphate + NADH + H+ (R00842, EC 1.1.1.94). Catalysed by glycerol-3-phosphate dehydrogenase (NAD(P)+): VL20_5373.
1-Acyl-sn-glycerol 3-phosphate => Phosphatidate. Phosphatidate + CoA <=> 1-Acyl-sn-glycerol 3-phosphate + Acyl-CoA (R02241, EC 2.3.1.51). Catalysed by 1-acyl-sn-glycerol-3-phosphate acyltransferase: VL20_5737.
2,3-Bis-(O-geranylgeranyl)-sn-glycerol 1-phosphate => 2,3-Bis-(O-phytanyl)-sn-glycerol 1-phosphate. 2,3-Bis-(O-phytanyl)-sn-glycerol 1-phosphate + 8 NAD+ <=> 2,3-Bis-(O-geranylgeranyl)-sn-glycerol 1-phosphate + 8 NADH + 8 H+ (R10325, EC 1.3.1.101). Catalysed by digeranylgeranylglycerophospholipid reductase: VL20_5387.
2,3-Bis-(O-geranylgeranyl)-sn-glycerol 1-phosphate => 2,3-Bis-(O-phytanyl)-sn-glycerol 1-phosphate. 2,3-Bis-(O-phytanyl)-sn-glycerol 1-phosphate + 8 NADP+ <=> 2,3-Bis-(O-geranylgeranyl)-sn-glycerol 1-phosphate + 8 NADPH + 8 H+ (R10326, EC 1.3.1.101). Catalysed by digeranylgeranylglycerophospholipid reductase: VL20_5387.
2,3-Bis-(O-geranylgeranyl)-sn-glycerol 1-phosphate => 2,3-Bis-(O-phytanyl)-sn-glycerol 1-phosphate. 2,3-Bis-(O-phytanyl)-sn-glycerol 1-phosphate + Acceptor <=> 2,3-Bis-(O-geranylgeranyl)-sn-glycerol 1-phosphate + Reduced acceptor (R10331, EC 1.3.7.11). Catalysed by digeranylgeranylglycerophospholipid reductase: VL20_5387.
sn-Glycerol 3-phosphate <=> Glycerone phosphate. sn-Glycerol 3-phosphate + NADP+ <=> Glycerone phosphate + NADPH + H+ (R00844, EC 1.1.1.94). Catalysed by glycerol-3-phosphate dehydrogenase (NAD(P)+): VL20_5373.
sn-Glycerol 3-phosphate => 1-Acyl-sn-glycerol 3-phosphate. Acyl phosphate + sn-Glycerol 3-phosphate <=> 1-Acyl-sn-glycerol 3-phosphate + Orthophosphate (R12241, EC 2.3.1.275). Catalysed by acyl phosphate:glycerol-3-phosphate acyltransferase: VL20_4142.
CDP-diacylglycerol => Phosphatidylglycerophosphate. CDP-diacylglycerol + sn-Glycerol 3-phosphate <=> CMP + Phosphatidylglycerophosphate (R01801, EC 2.7.8.5). Catalysed by CDP-diacylglycerol---glycerol-3-phosphate 3-phosphatidyltransferase: VL20_3452.
